# Nicotinate and nicotinamide metabolism - Candidatus Micrarchaeum sp. A_DKE
KEGG pathway miy00760
Organism: Candidatus Micrarchaeum sp. A_DKE (Prokaryotes > Archaea > Microcaldota > Micrarchaeum)
Projected from a reference pathway through KEGG orthologs, so not all of it need apply to this organism.
Only part of this genome's gene assignments is listed here.
Class: Metabolism > Metabolism of cofactors and vitamins

[Reactions]
* NAD+ => NADP+. ATP + NAD+ <=> ADP + NADP+ (R00104, EC 2.7.1.23). Catalysed by NAD+ kinase: Micr_00022.
